Multi-process regulation > Rop-GTPase regulatory system > GTPase interactive protein kinase (RBK/RRK)
Ananas comosus, MapMan bin assignment (PLAZA 5.0)

Identifier: 27.4.7
Parent bin: Multi-process regulation > Rop-GTPase regulatory system

Genes assigned to this bin (4):
Aco018791, LOC109725668, LOC109719998, Aco006512
